Organism: Oryza sativa Japonica Group
Source: MapMan bin assignment (MapMan store resource 541)

Genes assigned to this bin (6):
LOC4341270, LOC4343719, LOC112937942, LOC4327076, LOC9267338, LOC4328183

MapMan bin: RNA biosynthesis > transcriptional regulation > transcription factor (BZR)
Identifier: 15.5.36
Parent bin: RNA biosynthesis > transcriptional regulation
